Carbohydrate-active enzymes of one genome, by CAZy family (locus or protein name [GenBank protein]).
Glycoside Hydrolases (GH) in 1 proteins; GlycosylTransferases (GT) in 2 proteins; Polysaccharide Lyases (PL) in 1 proteins; Auxiliary Activitys (AA) in 1 proteins; Carbohydrate-Binding Modules (CBM) in 1 proteins

GH18 (1): chitinase (v-ChiA;ORF32) [AER41458.1]
GT1 (1): UDP-Glc: ecdysteroid β-glucosyltransferase (Egt) [AAK82354.1]
GT8 (1): P13 [AER41471.1]
PL23 (1): D427_gp087 (Odv-e66) [YP_006908547.1]
AA10 (1): GP37 [AER41456.1]
CBM14 (1): chitin binding protein (CbP) [AER41459.1]

Name of this entry: Epinotia aporema granulovirus.